L-isoleucine biosynthesis in Enterovibrio nigricans DSM 22720

Class: Amino-acid biosynthesis. Proteins placed by automatic annotation (unreviewed entries).

Sub-pathway: 2-oxobutanoate from L-threonine
Step 1 of 1: threonine ammonia-lyase (EC 4.3.1.19). Genes: ilvA (SAMN02745132_02675, A0A1T4UWJ3)
  L-threonine = 2-oxobutanoate + NH4(+) [RHEA:22108]

Sub-pathway: L-isoleucine from 2-oxobutanoate
Step 1 of 4: acetolactate synthase (EC 2.2.1.6). Genes: SAMN02745132_00595 (A0A1T4U1W3), SAMN02745132_00596 (A0A1T4U2E4), SAMN02745132_02679 (A0A1T4UWB8)
  2 pyruvate + H(+) = (2S)-2-acetolactate + CO2 [RHEA:25249]
Step 2 of 4: ketol-acid reductoisomerase (NADP(+)) (EC 1.1.1.86); ketol-acid reductoisomerase [NAD(P)(+)] (EC 1.1.1.383). Genes: ilvC (SAMN02745132_04554, A0A1T4VZH7)
  (2R)-2,3-dihydroxy-3-methylbutanoate + NADP(+) = (2S)-2-acetolactate + NADPH + H(+) [RHEA:22068]
  (2R,3R)-2,3-dihydroxy-3-methylpentanoate + NADP(+) = (S)-2-ethyl-2-hydroxy-3-oxobutanoate + NADPH + H(+) [RHEA:13493]
Step 3 of 4: dihydroxy-acid dehydratase (EC 4.2.1.9). Genes: ilvD (SAMN02745132_02676, A0A1T4UWJ7)
  (2R)-2,3-dihydroxy-3-methylbutanoate = 3-methyl-2-oxobutanoate + H2O [RHEA:24809]
  (2R,3R)-2,3-dihydroxy-3-methylpentanoate = (S)-3-methyl-2-oxopentanoate + H2O [RHEA:27694]
Step 4 of 4: branched-chain-amino-acid transaminase (EC 2.6.1.42). Genes: ilvE (SAMN02745132_02677, A0A1T4UWE8)
  L-leucine + 2-oxoglutarate = 4-methyl-2-oxopentanoate + L-glutamate [RHEA:18321]
  L-valine + 2-oxoglutarate = 3-methyl-2-oxobutanoate + L-glutamate [RHEA:24813]
  L-isoleucine + 2-oxoglutarate = (S)-3-methyl-2-oxopentanoate + L-glutamate [RHEA:24801]
